Type III secretion system in Fuscovulum blasticum 285

Genome GCF_003071405.1 (Alphaproteobacteria); 4 of 37 orthologous groups present.

- MltE, Lytic murein transglycosylase or regulatory protein (may contain LysM/invasin domain), includes type III secretion system proteins IagB/IpgF/YsaH (COG0741): B6K69_RS01950 (WP_107672764.1, 149 aa), B6K69_RS03195 (WP_108644752.1, 198 aa), B6K69_RS05725 (WP_108643108.1, 288 aa), B6K69_RS08340 (WP_108643454.1, 640 aa)
- SctL, Flagellar biosynthesis/Type III secretion system stator protein FliH/YscL/OrgB/HrpE, SctL family (COG1317): B6K69_RS10155 (WP_108643694.1, 200 aa)
- SctN, Flagellar biosynthesis/Type III secretion system ATPase FliI/YscN/InvC/EscN, SctN family (COG1157): B6K69_RS10050 (WP_108643678.1, 436 aa)
- SctQ, Flagellar biosynthesis/Type III secretion system protein FliN/YscQ/SpaO/HrcQ, SctQ family (COG1886): B6K69_RS10160 (WP_107671783.1, 89 aa)
Not found in this genome: FlgN (COG3418), LcrH (COG6021), LcrQ (COG6030), SctA (COG6009), SctB (COG6010), SctD (COG6011), SctE (COG5613), SctF (COG6012), SctG (COG3126), SctI (COG6013), SctJ (COG4669), SctK (COG6014), SctO (COG6015), SctP (COG6016), SctR (COG4790), SctS (COG4794), SctT (COG4791), SctU (COG4792), SctV (COG4789), SctW (COG6017), SycN (COG6023), TyeA (COG6024), YlqH (COG2257), YopE (COG6025), YopH (COG5599), YopM (COG4886), YopP (COG6026), YopR (COG6028), YopT (COG6029), YscB (COG6020), YscE (COG6019), YscG (COG6018), YscX (COG6022)
